Carbon fixation in photosynthetic organisms - Hypericibacter terrae
KEGG pathway htq00710
Organism: Hypericibacter terrae (Prokaryotes > Bacteria > Alphaproteobacteria > Hypericibacter)
Projected from a reference pathway through KEGG orthologs, so not all of it need apply to this organism.
Class: Metabolism > Energy metabolism

## CAM (Crassulacean acid metabolism), dark (module M00168, complete in this genome)
(1) Phosphoenolpyruvate + CO2 => Oxaloacetate. Orthophosphate + Oxaloacetate <=> H2O + Phosphoenolpyruvate + CO2 (R00345, EC 4.1.1.31). Catalysed by phosphoenolpyruvate carboxylase: ppc (FRZ44_22230).
(2) Oxaloacetate => (S)-Malate. (S)-Malate + NAD+ <=> Oxaloacetate + NADH + H+ (R00342, EC 1.1.1.37). Catalysed by malate dehydrogenase: mdh (FRZ44_48730).

## CAM (Crassulacean acid metabolism), light (module M00169, complete in this genome)
(1) (S)-Malate <=> Pyruvate + CO2. (S)-Malate + NADP+ <=> Pyruvate + CO2 + NADPH + H+ (R00216, EC 1.1.1.40). Catalysed by malate dehydrogenase (oxaloacetate-decarboxylating)(NADP+): maeB (FRZ44_29030), FRZ44_50950.
(2) Pyruvate => Phosphoenolpyruvate. ATP + Pyruvate + Orthophosphate <=> AMP + Phosphoenolpyruvate + Diphosphate (R00206, EC 2.7.9.1). Catalysed by pyruvate, orthophosphate dikinase: FRZ44_13190.

## Reductive pentose phosphate cycle (Calvin cycle) (module M00165, partly present)
(1) CO2 + D-Ribulose 1,5-bisphosphate => 3-Phospho-D-glycerate. Reaction R00024. No gene is listed for this step.
(2) 3-Phospho-D-glycerate => 3-Phospho-D-glyceroyl phosphate. ATP + 3-Phospho-D-glycerate <=> ADP + 3-Phospho-D-glyceroyl phosphate (R01512, EC 2.7.2.3). Catalysed by phosphoglycerate kinase: pgk (FRZ44_49330).
(3) 3-Phospho-D-glyceroyl phosphate => D-Glyceraldehyde 3-phosphate. D-Glyceraldehyde 3-phosphate + Orthophosphate + NAD+ <=> 3-Phospho-D-glyceroyl phosphate + NADH + H+ (R01061, EC 1.2.1.12). Catalysed by glyceraldehyde 3-phosphate dehydrogenase (phosphorylating): gapB (FRZ44_41340).
(4) D-Glyceraldehyde 3-phosphate <=> Glycerone phosphate (R01015, EC 5.3.1.1). Catalysed by triosephosphate isomerase (TIM): tpiA (FRZ44_24880).
(5) D-Glyceraldehyde 3-phosphate + Glycerone phosphate => D-Fructose 1,6-bisphosphate. D-Fructose 1,6-bisphosphate <=> Glycerone phosphate + D-Glyceraldehyde 3-phosphate (R01068, EC 4.1.2.13). Catalysed by fructose-bisphosphate aldolase, class I: FRZ44_52700; fructose-bisphosphate aldolase, class I: FRZ44_41390.
(6) D-Fructose 1,6-bisphosphate => D-Fructose 6-phosphate. D-Fructose 1,6-bisphosphate + H2O <=> D-Fructose 6-phosphate + Orthophosphate (R00762, EC 3.1.3.11). Catalysed by fructose-1,6-bisphosphatase II / sedoheptulose-1,7-bisphosphatase: gplX (FRZ44_21230).
(7) D-Fructose 6-phosphate + D-Glyceraldehyde 3-phosphate <=> D-Erythrose 4-phosphate + D-Xylulose 5-phosphate (R01067, EC 2.2.1.1). Catalysed by transketolase: FRZ44_41330, FRZ44_03500, FRZ44_03510, tkt (FRZ44_15070).
(8) D-Erythrose 4-phosphate + Glycerone phosphate => Sedoheptulose 1,7-bisphosphate. Sedoheptulose 1,7-bisphosphate <=> Glycerone phosphate + D-Erythrose 4-phosphate (R01829, EC 4.1.2.13). Catalysed by fructose-bisphosphate aldolase, class I: FRZ44_52700; fructose-bisphosphate aldolase, class I: FRZ44_41390.
(9) From the product of step 7: D-Erythrose 4-phosphate + D-Fructose 6-phosphate => Sedoheptulose 7-phosphate + D-Glyceraldehyde 3-phosphate. Sedoheptulose 7-phosphate + D-Glyceraldehyde 3-phosphate <=> D-Erythrose 4-phosphate + D-Fructose 6-phosphate (R08575, EC 2.2.1.2). Catalysed by transaldolase: tal (FRZ44_48600), FRZ44_03360; transaldolase / glucose-6-phosphate isomerase: FRZ44_15080.
(10) From the product of step 8: Sedoheptulose 1,7-bisphosphate => Sedoheptulose 7-phosphate. Sedoheptulose 1,7-bisphosphate + H2O <=> Sedoheptulose 7-phosphate + Orthophosphate (R01845, EC 3.1.3.11, 3.1.3.37). Catalysed by fructose-1,6-bisphosphatase II / sedoheptulose-1,7-bisphosphatase: gplX.
(11) Sedoheptulose 7-phosphate + D-Glyceraldehyde 3-phosphate <=> D-Ribose 5-phosphate + D-Xylulose 5-phosphate (R01641, EC 2.2.1.1). Catalysed by transketolase: FRZ44_41330, FRZ44_03500, FRZ44_03510, tkt.
(12) D-Ribose 5-phosphate <=> D-Ribulose 5-phosphate (R01056, EC 5.3.1.6). Catalysed by ribose 5-phosphate isomerase A: rpiA (FRZ44_15140); ribose 5-phosphate isomerase B: FRZ44_20570.
(13) From the product of step 11: D-Xylulose 5-phosphate => D-Ribulose 5-phosphate. D-Ribulose 5-phosphate <=> D-Xylulose 5-phosphate (R01529, EC 5.1.3.1). Catalysed by ribulose-phosphate 3-epimerase: FRZ44_53020.
(14) D-Ribulose 5-phosphate => D-Ribulose 1,5-bisphosphate. Reaction R01523. No gene is listed for this step.

## Modules complete in this genome
* CAM (Crassulacean acid metabolism), dark (M00168)
* CAM (Crassulacean acid metabolism), light (M00169)
